RNA polymerase - Oxyplasma meridianum
KEGG pathway omr03020
Organism: Oxyplasma meridianum (Prokaryotes > Archaea > Thermoplasmatota > Oxyplasma)
Derived from the reference map by orthology, which does not show that the pathway is active here.
Only part of this genome's gene assignments is listed here.
Class: Genetic Information Processing > Transcription

Genes:
  rpoA2 (OXIME_000231): DNA-directed RNA polymerase subunit A" [K03042; EC 2.7.7.6]
  OXIME_000214: DNA-directed RNA polymerase subunit D [K03047; EC 2.7.7.6]
  OXIME_001490: DNA-directed RNA polymerase subunit K [K03055; EC 2.7.7.6]
